MapMan bin: Cellular respiration > oxidative phosphorylation > cytochrome c > CCM cytochrome c maturation system (system I)
Species: Ceratophyllum demersum
Database: MapMan bin assignment (PLAZA 5.0)
Identifier: 2.4.4.2
Parent bin: Cellular respiration > oxidative phosphorylation > cytochrome c
Child terms with annotated genes: Cellular respiration > oxidative phosphorylation > cytochrome c > CCM cytochrome c maturation system (system I) > CcmABC complex (2); Cellular respiration > oxidative phosphorylation > cytochrome c > CCM cytochrome c maturation system (system I) > heme chaperone (CcmE) (3); Cellular respiration > oxidative phosphorylation > cytochrome c > CCM cytochrome c maturation system (system I) > apocytochrome-heme assembly complex (3)

Cellular respiration > oxidative phosphorylation > cytochrome c > CCM cytochrome c maturation system (system I) > CcmABC complex (2):
CDE05G0741 CDE04G0735

Cellular respiration > oxidative phosphorylation > cytochrome c > CCM cytochrome c maturation system (system I) > heme chaperone (CcmE) (3):
- CDE05G2085
- CDE04G1557
- CDE03G0115

Cellular respiration > oxidative phosphorylation > cytochrome c > CCM cytochrome c maturation system (system I) > apocytochrome-heme assembly complex (3):
CDE02G1256 CDE02G3531 CDE05G3104
